MapMan bin: Protein biosynthesis > organelle machinery > translation elongation > elongation factor (EF-Tu)
Species: Trochodendron aralioides
Database: MapMan bin assignment (PLAZA 5.0)
Identifier: 17.7.4.1
Parent bin: Protein biosynthesis > organelle machinery > translation elongation

Genes assigned to this bin (3):
- TAR374G0115
- TAR622G0019
- TAR636G2522
